Pathway: Viral protein interaction with cytokine and cytokine receptor - Nyctereutes procyonoides (raccoon dog)
KEGG pathway npo04061
Organism: Nyctereutes procyonoides (raccoon dog) (Eukaryotes > Animals > Mammals > Carnivora)
Projected from a reference pathway through KEGG orthologs, so not all of it need apply to this organism.
Class: Environmental Information Processing > Signaling molecules and interaction

[Interactions and regulation (reference wiring, genes placed by orthology)]
* CCL5 group (CCL5, CCL16, 129509929 [CCL3], 129513937 [CCL3], 129512635 [CCL8], 129516164 [CCL14], 129516173 [CCL15_23], 129512944 [CCL13], 129514437 [CCL7]) activates CCR1.
* CCL24 group (CCL5, CCL24, CCL26, CCL27, CCL28, 129516173 [CCL15_23], 129512944 [CCL13], 129514437 [CCL7], 129494793 [CCL27]) activates CCR3.
* CCL20 activates CCR6.
* CCL1 activates CCR8.
* CXCL8 group (CXCL8, 129519109 [CXCL1_2_3], 129520159 [CXCL1_2_3], 129520255 [CXCL1_2_3], 129519499 [CXCL5_6]) activates 129522942 [CXCR1].
* CXCL12 activates ACKR3 group (ACKR3, 129495495 [CXCR4], 129513052 [CXCR4], 129514745 [CXCR4]).
* IL10 activates the complex of IL10RB + IL10RA.
* TNF activates TNFRSF1A and TNFRSF1B.
* LTA activates TNFRSF1A, LTBR, TNFRSF1B and TNFRSF14.
* TNFSF14 activates LTBR and TNFRSF14.
* CCL17/CCL22/CCL5 activates CCR4.
* 129519109 [CXCL1_2_3] group (CXCL8, 129519109 [CXCL1_2_3], 129520159 [CXCL1_2_3], 129520255 [CXCL1_2_3], 129519499 [CXCL5_6], 129520484 [PPBP]) activates CXCR2.
* IL6 activates IL6R.
* CCL27 group (CCL27, 129512635 [CCL8], 129512944 [CCL13], 129514437 [CCL7], 129511180 [CCL2], 129494793 [CCL27]) activates CCR2.
* CCL25 activates CCR9/ACKR4.
* IL2 activates the complex of IL2RG + IL2RB + IL2RA and the complex of IL2RG + IL2RB.
* TNFSF10 activates 129501496 [TNFRSF10A_B].
* 129509929 [CCL3] group (CCL5, 129509929 [CCL3], 129513937 [CCL3], 129514367 [CCL4], 129512635 [CCL8]) activates CCR5.
* CCL27/CCL28/129494793 [CCL27] activates CCR10.
* CXCL9 group (CXCL9, CXCL10, CXCL11, CXCL13, 129501855 [CXCL13]) activates CXCR3.
* CXCL13/129501855 [CXCL13] activates CXCR5.
* 129508999 [XCL] activates XCR1.
* IL18/IL37 activates the complex of IL18RAP + IL18R1.
* CCL19/CCL21 activates ACKR4/CCR7.
* CX3CL1 activates CX3CR1.
* IL19/IL20/IL24 activates the complex of IL20RB + IL20RA.
* IL34 activates CSF1R.
* CSF1 activates CSF1R.
* IL20/IL24 activates the complex of IL20RB + IL22RA1.

[Genes]
* TNF (129512779): tumor necrosis factor [K03156]
* TNFRSF1A (129503428): tumor necrosis factor receptor superfamily member 1A isoform X1 [K03158]
* LTBR (129503414): tumor necrosis factor receptor superfamily member 3 [K03159]
* 129522942: C-X-C chemokine receptor type 2-like [K04175]
* CCR1 (129521943): C-C chemokine receptor type 1 [K04176]
* CCR2 (129521882): C-C chemokine receptor type 2 [K04177]
* CCR3 (129522365): C-C chemokine receptor type 3 [K04178]
* CCR4 (129506925): C-C chemokine receptor type 4 [K04179]
* CCR5 (129521913): C-C chemokine receptor type 5 isoform X1 [K04180]
* CCR6 (129500564): C-C chemokine receptor type 6 [K04181]
* CCR7 (129514468): C-C chemokine receptor type 7 [K04182]
* CCR8 (129507108): C-C chemokine receptor type 8 [K04183]
* CCR9 (129521418): C-C chemokine receptor type 9 [K04184]
* CCR10 (129510454): C-C chemokine receptor type 10 [K04185]
* ACKR4 (129506995): atypical chemokine receptor 4 isoform X1 [K04186]
* CXCR3 (129517934): C-X-C chemokine receptor type 3 [K04188]
* 129495495: C-X-C chemokine receptor type 4 [K04189]
* 129513052: C-X-C chemokine receptor type 4-like [K04189]
* 129514745: C-X-C chemokine receptor type 4-like [K04189]
* CXCR5 (129496558): C-X-C chemokine receptor type 5 isoform X1 [K04190]
* CX3CR1 (129506885): CX3C chemokine receptor 1 [K04192]
* XCR1 (129521424): chemokine XC receptor 1 [K04193]
* ACKR3 (129493882): atypical chemokine receptor 3 [K04304]
* TNFSF10 (129498619): tumor necrosis factor ligand superfamily member 10 [K04721]
* 129501496: tumor necrosis factor receptor superfamily member 10B-like isoform X1 [K04722]
* CXCR2 (129522941): C-X-C chemokine receptor type 2 [K05050]
* IL6R (129508856): interleukin-6 receptor subunit alpha isoform X1 [K05055]
* IL6ST (129513576): interleukin-6 receptor subunit beta isoform X1 [K05060]
* IL2RA (129514118): interleukin-2 receptor subunit alpha [K05068]
* IL2RB (129511760): interleukin-2 receptor subunit beta isoform X1 [K05069]
* IL2RG (129518467): cytokine receptor common subunit gamma isoform X1 [K05070]
* CSF1R (129509327): macrophage colony-stimulating factor 1 receptor isoform X1 [K05090; EC 2.7.10.1]
* IL10RA (129497014): interleukin-10 receptor subunit alpha [K05134]
* IL10RB (129502076): interleukin-10 receptor subunit beta [K05135]
* IL20RA (129509249): interleukin-20 receptor subunit alpha isoform X1 [K05136]
* IL20RB (129506990): interleukin-20 receptor subunit beta isoform X1 [K05137]
* IL22RA1 (129514026): interleukin-22 receptor subunit alpha-1 isoform X1 [K05138]
* TNFRSF1B (129513994): tumor necrosis factor receptor superfamily member 1B isoform X1 [K05141]
* TNFRSF14 (129497736): tumor necrosis factor receptor superfamily member 14 isoform X1 [K05152]
* IL18R1 (129512169): interleukin-18 receptor 1 [K05173]
* IL18RAP (129511740): interleukin-18 receptor accessory protein isoform X1 [K05174]
* IL6 (129502880): interleukin-6 [K05405]
* 129509929: C-C motif chemokine 3 [K05408]
* 129513937: C-C motif chemokine 3 [K05408]
* CXCL9 (129501743): C-X-C motif chemokine 9 [K05416]
* IL2 (129504325): LOW QUALITY PROTEIN: interleukin-2 [K05429]
* IL10 (129505964): interleukin-10 [K05443]
* IL19 (129506028): interleukin 19 [K05444]
* CSF1 (129519645): macrophage colony-stimulating factor 1 isoform X1 [K05453]
* LTA (129512469): lymphotoxin-alpha [K05468]
* TNFSF14 (129521437): tumor necrosis factor ligand superfamily member 14 isoform X1 [K05477]
* IL18 (129497319): interleukin-18 [K05482]
* IL37 (129511060): interleukin 37 [K05485]
* 129519109: C-X-C motif chemokine 1/2/3 [K05505]
* 129520159: C-X-C motif chemokine 1/2/3 [K05505]
* 129520255: C-X-C motif chemokine 1/2/3 [K05505]
* 129519499: C-X-C motif chemokine 5/6 [K05506]
* 129508999: C motif chemokine [K05507]
* CX3CL1 (129514274): C-X3-C motif chemokine 1 [K05508]
* 129514437: C-C motif chemokine 7 [K05509]
* 129516173: C-C motif chemokine 15/23 [K05511]
* CCL19 (129494792): C-C motif chemokine 19 [K05512]
* CCL28 (129509668): C-C motif chemokine 28 [K05513]
* CCL1 (129523304): C-C motif chemokine 1 [K05514]
* 129520484: platelet basic protein [K10029]
* CXCL8 (129520383): interleukin-8 [K10030]
* CXCL12 (129522889): stromal cell-derived factor 1 isoform X1 [K10031]
* CXCL13 (129501852): C-X-C motif chemokine 13 [K10032]
* 129501855: C-X-C motif chemokine 13 [K10032]
* CXCL14 (129494949): C-X-C motif chemokine 14 [K10033]
* CCL5 (129516189): C-C motif chemokine 5 isoform X1 [K12499]
* CXCL10 (129501825): C-X-C motif chemokine 10 [K12671]
* CXCL11 (129501865): C-X-C motif chemokine 11 [K12672]
* 129514367: C-C motif chemokine 4 [K12964]
* CCL25 (129521490): C-C motif chemokine 25 [K13072]
* 129511180: C-C motif chemokine 2 [K14624]
* CCL20 (129493885): C-C motif chemokine 20 [K14625]
* CCL21 (129494790): C-C motif chemokine 21 [K16062]
* 129512944: C-C motif chemokine 13 [K16595]
* 129512635: C-C motif chemokine 8 [K16596]
* CCL27 (129494791): C-C motif chemokine 27 [K16598]
* 129494793: C-C motif chemokine 27 [K16598]
* CCL17 (129513373): C-C motif chemokine 17 [K21083]
* 129516164: C-C motif chemokine 14 [K21092]
* CCL16 (129516157): C-C motif chemokine 16 [K21093]
* CCL22 (129513973): C-C motif chemokine 22 [K21095]
* CCL26 (129519246): C-C motif chemokine 26 [K21096]
* CCL24 (129519747): C-C motif chemokine 24 [K21097]
* IL34 (129496607): interleukin 34 [K22633]
* IL20 (129506067): interleukin 20 [K22667]
* IL24 (129505874): interleukin 24 [K22668]
